Signaling by NTRK2 (TRKB)

Organism: Gallus gallus
Source: Reactome R-GGA-9006115; GO: neurotrophin TRK receptor signaling pathway (GO:0048011)

Inferred computationally, by protein orthology, from the curated human pathway; names of forms and residue numbers follow that pathway's proteins.

References, PMID: 24845182, 16223723, 28335430, 19927149, 10833508, 18457658, 23785422, 27216821

Parent pathway: Signaling by NTRKs
Contains the pathways:
- Activated NTRK2 signals through FYN
- Activated NTRK2 signals through PLCG1
- Activated NTRK2 signals through FRS2 and FRS3

Genes (sub-pathways included) (9): BDNF, DOCK3, FRS2, FYN, GRB2, NTRK2, PLCG1, RAC1, SOS1